Thiamine diphosphate biosynthesis in Mucilaginibacter rubeus

Class: Cofactor biosynthesis. Proteins placed by automatic annotation (unreviewed entries).

Sub-pathway: thiamine phosphate from 4-amino-2-methyl-5-diphosphomethylpyrimidine and 4-methyl-5-(2-phosphoethyl)-thiazole
Step 1 of 1: thiamine phosphate synthase (EC 2.5.1.3). Genes: thiE (DEO27_011470, A0A5C1HXM2)
  4-methyl-5-(2-phosphooxyethyl)-thiazole + 4-amino-2-methyl-5-(diphosphooxymethyl)pyrimidine + H(+) = thiamine phosphate + diphosphate [RHEA:22328]
  2-[(2R,5Z)-2-carboxy-4-methylthiazol-5(2H)-ylidene]ethyl phosphate + 4-amino-2-methyl-5-(diphosphooxymethyl)pyrimidine + 2 H(+) = thiamine phosphate + CO2 + diphosphate [RHEA:47844]
  2-(2-carboxy-4-methylthiazol-5-yl)ethyl phosphate + 4-amino-2-methyl-5-(diphosphooxymethyl)pyrimidine + 2 H(+) = thiamine phosphate + CO2 + diphosphate [RHEA:47848]
Step 1 of 1: thiamine phosphate synthase (EC 2.5.1.3). Genes: thiE (DEO27_023775, A0A5C1I7W7)
  2-(2-carboxy-4-methylthiazol-5-yl)ethyl phosphate + 4-amino-2-methyl-5-(diphosphooxymethyl)pyrimidine + 2 H(+) = thiamine phosphate + CO2 + diphosphate [RHEA:47848]
  4-methyl-5-(2-phosphooxyethyl)-thiazole + 4-amino-2-methyl-5-(diphosphooxymethyl)pyrimidine + H(+) = thiamine phosphate + diphosphate [RHEA:22328]
  2-[(2R,5Z)-2-carboxy-4-methylthiazol-5(2H)-ylidene]ethyl phosphate + 4-amino-2-methyl-5-(diphosphooxymethyl)pyrimidine + 2 H(+) = thiamine phosphate + CO2 + diphosphate [RHEA:47844]

Sub-pathway: thiamine diphosphate from thiamine phosphate
Step 1 of 1: thiamine-phosphate kinase (EC 2.7.4.16). Genes: thiL (DEO27_025460, A0A5C1I5M7)
  thiamine phosphate + ATP = thiamine diphosphate + ADP [RHEA:15913]

Not placed at a step:
Member: phosphomethylpyrimidine synthase (EC 4.1.99.17). Genes: thiC (DEO27_011460, A0A5C1HZT6)
  5-amino-1-(5-phospho-beta-D-ribosyl)imidazole + S-adenosyl-L-methionine = 4-amino-2-methyl-5-(phosphooxymethyl)pyrimidine + CO + 5'-deoxyadenosine + formate + L-methionine + 3 H(+) [RHEA:24840]
Member: thiazole synthase (EC 2.8.1.10). Genes: thiG (DEO27_011475, A0A5C1HYE5)
  [ThiS sulfur-carrier protein]-C-terminal-Gly-aminoethanethioate + 2-iminoacetate + 1-deoxy-D-xylulose 5-phosphate = [ThiS sulfur-carrier protein]-C-terminal Gly-Gly + 2-[(2R,5Z)-2-carboxy-4-methylthiazol-5(2H)-ylidene]ethyl phosphate + 2 H2O + H(+) [RHEA:26297]
